Organism: Allium sativum
Source: MapMan bin assignment (PLAZA 5.0)

Component (1):
Asa7G06441

Component NUF2 (2):
Asa7G04995, Asa7G05219

Component SPC25 (1):
Asa7G05085

Component MUN/SPC24 (2):
Asa0G04181, Asa0G04182

MapMan bin: Cell cycle organisation > mitosis and meiosis > chromosome segregation > kinetochore proteins > NDC80 outer kinetochore complex
Identifier: 13.3.2.3.2
Parent bin: Cell cycle organisation > mitosis and meiosis > chromosome segregation > kinetochore proteins
Child terms with annotated genes: Cell cycle organisation > mitosis and meiosis > chromosome segregation > kinetochore proteins > NDC80 outer kinetochore complex > component NDC80 (1); Cell cycle organisation > mitosis and meiosis > chromosome segregation > kinetochore proteins > NDC80 outer kinetochore complex > component NUF2 (2); Cell cycle organisation > mitosis and meiosis > chromosome segregation > kinetochore proteins > NDC80 outer kinetochore complex > component SPC25 (1); Cell cycle organisation > mitosis and meiosis > chromosome segregation > kinetochore proteins > NDC80 outer kinetochore complex > component MUN/SPC24 (2)
